L-arginine biosynthesis in Oncorhynchus mykiss

Class: Amino-acid biosynthesis. Proteins placed by automatic annotation (unreviewed entries).

Sub-pathway: L-arginine from L-ornithine and carbamoyl phosphate
Step 2 of 3: argininosuccinate synthase (EC 6.3.4.5). Genes: ENSOMYG00000040078.2 (A0A8C7TSF4)
  L-citrulline + L-aspartate + ATP = 2-(N(omega)-L-arginino)succinate + AMP + diphosphate + H(+) [RHEA:10932]
